Organism: Cucumis sativus L.
Source: MapMan bin assignment (PLAZA 5.0)

NdhA-specific mRNA splicing factor (1):
CsaV3_1G046260

Factor (1):
CsaV3_6G049660

Factor (1):
CsaV3_5G020220

Cpn60 chaperonin heterodimer (4):
CsaV3_6G014140, CsaV3_1G046240, CsaV3_1G041580, CsaV3_5G033630

Factor (1):
CsaV3_3G016820

Factor (1):
CsaV3_5G014700

Factor (1):
CsaV3_1G028410

Factor (1):
CsaV3_4G009160

Factor (1):
CsaV3_4G013300

Factor (1):
CsaV3_3G005480

Factor (1):
CsaV3_4G023270

MapMan bin: Photosynthesis > photophosphorylation > chlororespiration > NADH dehydrogenase-like (NDH) complex > assembly and maintenance
Identifier: 1.1.8.1.6
Parent bin: Photosynthesis > photophosphorylation > chlororespiration > NADH dehydrogenase-like (NDH) complex
Child terms with annotated genes: Photosynthesis > photophosphorylation > chlororespiration > NADH dehydrogenase-like (NDH) complex > assembly and maintenance > ndhA-specific mRNA splicing factor (1); Photosynthesis > photophosphorylation > chlororespiration > NADH dehydrogenase-like (NDH) complex > assembly and maintenance > assembly factor (CRR9) (1); Photosynthesis > photophosphorylation > chlororespiration > NADH dehydrogenase-like (NDH) complex > assembly and maintenance > assembly factor (PQL3) (1); Photosynthesis > photophosphorylation > chlororespiration > NADH dehydrogenase-like (NDH) complex > assembly and maintenance > Cpn60 chaperonin heterodimer (4); Photosynthesis > photophosphorylation > chlororespiration > NADH dehydrogenase-like (NDH) complex > assembly and maintenance > assembly factor (CRR1) (1); Photosynthesis > photophosphorylation > chlororespiration > NADH dehydrogenase-like (NDH) complex > assembly and maintenance > assembly factor (CRR3) (1); Photosynthesis > photophosphorylation > chlororespiration > NADH dehydrogenase-like (NDH) complex > assembly and maintenance > assembly factor (CRR6) (1); Photosynthesis > photophosphorylation > chlororespiration > NADH dehydrogenase-like (NDH) complex > assembly and maintenance > assembly factor (CRR7) (1); Photosynthesis > photophosphorylation > chlororespiration > NADH dehydrogenase-like (NDH) complex > assembly and maintenance > assembly factor (NDF5) (1); Photosynthesis > photophosphorylation > chlororespiration > NADH dehydrogenase-like (NDH) complex > assembly and maintenance > assembly factor (CRR41) (1); Photosynthesis > photophosphorylation > chlororespiration > NADH dehydrogenase-like (NDH) complex > assembly and maintenance > assembly factor (CRR42) (1)
